Organism: Pandion haliaetus. Proteins placed by automatic annotation (unreviewed entries).

Sub-pathway: hypotaurine from L-cysteine
Step 1 of 2: cysteine dioxygenase (EC 1.13.11.20). Genes: Cdo1 (PANHAL_R03697, A0A7L2WU39)
  L-cysteine + O2 = 3-sulfino-L-alanine + H(+) [RHEA:20441]

Pathway: taurine biosynthesis (organosulfur biosynthesis) in Pandion haliaetus.
